Organism: Alkalicaulis satelles. Proteins placed by automatic annotation (unreviewed entries).

Sub-pathway: L-kynurenine from L-tryptophan
Step 1 of 2: tryptophan 2,3-dioxygenase (EC 1.13.11.11). Genes: kynA (F1654_01600, A0A5M6ZLV8)
  L-tryptophan + O2 = N-formyl-L-kynurenine [RHEA:24536]

Pathway: L-tryptophan degradation via kynurenine pathway (amino-acid degradation) in Alkalicaulis satelles.
